2932264.3 (emmamglass/ProbioticsAndWomensHealth): Pyruvate metabolism
Organism: Bowdeniella massiliensis
11 reactions and 18 genes.
The model file names no subsystems; reactions are grouped by the subsystem or pathway that their identifiers have in BiGG, VMH, KEGG or MetaCyc, so a group may be only a fragment of its pathway.
The model names genes by KEGG entries, such as pfla:Pflav_080800. These are probably homologs, not this organism's own genes.

1. 'malic' enzyme (rxn37872_c), EC 1.1.1.38, 1.1.1.39
   L-Malate + NAD ⇌ NADH + CO2 + Pyruvate  (cytosol)
   Genes: pfla:Pflav_080800 or acto:C3V41_06260

2. Ppdk (rxn20655_c), EC 2.7.9.1
   ATP + Phosphate + Pyruvate → PPi + AMP + Phosphoenolpyruvate + 2 H+  (cytosol)
   Genes: acto:C3V41_12655

3. Phosphoenolpyruvate Carboxylase (rxn32421_c), EC 4.1.1.31
   H2O + CO2 + Phosphoenolpyruvate ⇌ Phosphate + Oxaloacetate + H+  (cytosol)
   Genes: ske:Sked_30020

4. NTP:pyruvate O2-phosphotransferase (rxn01667_c), EC 2.7.1.40
   NTP + Pyruvate ⇌ NDP + Phosphoenolpyruvate + H+  (cytosol)
   Genes: gez:FE251_08115

5. D-Lactate Dehydrogenase (rxn34235_c), EC 1.1.1.28
   NAD + D-Lactate ⇌ NADH + Pyruvate + H+  (cytosol)
   Genes: cac:CA_C1543

6. Pyruvate Formate Lyase (rxn34258_c), EC 2.3.1.54
   CoA + Pyruvate ⇌ Acetyl-CoA + Formate  (cytosol)
   Genes: gez:FE251_08615

7. Acetyl-CoA:propanoate CoA-transferase (rxn00677_c), EC 2.8.3.1
   Acetyl-CoA + Propionate ⇌ Acetate + Propionyl-CoA  (cytosol)
   Genes: cgy:CGLY_11210

8. ATP:acetate adenylyltransferase (rxn32413_c), EC 6.2.1.1
   ATP + Acetate → Acetyl adenylate + PPi  (cytosol)
   Genes: bcv:Bcav_0611 or msv:Mesil_1587

9. Acetyl Adenylate:Coa Acetyltransferase (rxn33484_c), EC 6.2.1.1
   CoA + Acetyl adenylate ⇌ AMP + Acetyl-CoA + H+  (cytosol)
   Genes: bcv:Bcav_0611 or msv:Mesil_1587

10. (R)-S-Lactoylglutathione methylglyoxal-lyase (isomerizing) (rxn38132_c), EC 4.4.1.5
   (R)-S-Lactoylglutathione ⇌ GSH + 2-Oxopropanal  (cytosol)
   Genes: rtn:A6122_0786 or krs:EQG70_17390

11. Glyoxalase Ii (rxn33079_c), EC 3.1.2.6
   H2O + (R)-S-Lactoylglutathione ⇌ D-Lactate + GSH + H+  (cytosol)
   Genes: dva:DAD186_20680 or gka:GK2439 or gpa:GPA_09210 or arca:HC352_03940 or bly:A2T55_14190 or haxi:HAALTHF_35130n

Genes: pfla:Pflav_080800, acto:C3V41_06260, rtn:A6122_0786, krs:EQG70_17390, acto:C3V41_12655, dva:DAD186_20680, gka:GK2439, gpa:GPA_09210, arca:HC352_03940, bly:A2T55_14190, haxi:HAALTHF_35130n, cgy:CGLY_11210, bcv:Bcav_0611, msv:Mesil_1587, ske:Sked_30020, cac:CA_C1543, gez:FE251_08615, gez:FE251_08115